Clock-controlled autophagy in bone metabolism
Pan troglodytes pathway, WikiPathways WP5205
This pathway was inferred from Homo sapiens pathway WP5205.gpml (WP5205_r141205) with a 99.0% conversion rate.
Classified as: osteoblast; osteocyte; autophagy pathway; osteoclast

This integrated pathway shows cross-talk among circadian rhythm, autophagy and osteoclast/osteoblast differentiation pathways. 
Other pathways are shown as activators and/or inhibitors of the bone remodeling process.

How the pathway is wired (the order is not curated; it follows the arrows of the diagram):
1. NR1D2 inhibits IL6
2. NR1D2 inhibits NPAS2
3. NR1D2 inhibits (CLOCK, ARNTL (BMAL1))
4. NPAS2 leads to NOTCH1
5. NOTCH1 leads to (BMP2, BMP3, BMP4, BMP5, BMP6)
6. (BMP2, BMP3, BMP4, BMP5, BMP6) leads to SMAD5
7. (CLOCK, ARNTL (BMAL1)) inhibits BHLHE40
8. (CLOCK, ARNTL (BMAL1)) inhibits BHLHE41
9. (CLOCK, ARNTL (BMAL1)) inhibits IL3
10. (CLOCK, ARNTL (BMAL1)) leads to (BMP2, BMP3, BMP4, BMP5, BMP6)
11. BHLHE41 inhibits NPAS2
12. IL3 leads to LEP
13. LEP leads to (CLOCK, ARNTL (BMAL1))
14. LEP inhibits VCP
15. LEP leads to BECN1
16. VCP leads to (BMP2, BMP3, BMP4, BMP5, BMP6)
17. BECN1 inhibits BCL2
18. BECN1 leads to TNFRSF11B
19. BECN1 leads to RUNX2
20. RUNX2 leads to TNFRSF11B
21. RUNX2 leads to TNFSF11
22. TNFSF11 binds TNFRSF11A (inhibited by TNFRSF11B)
23. TNFRSF11A leads to PRKAA2
24. TNFRSF11A inhibits MTOR
25. PRKAA2 inhibits (PER1, CRY1)
26. PRKAA2 leads to ULK1:ATG13:RB1CC1:ATG101 complex
27. PRKAA2 inhibits MTOR
28. PRKAA2 leads to BECN1:PIK3C3:AMBRA1:ARHGAP4 complex
29. (PER1, CRY1) inhibits PTH
30. ULK1:ATG13:RB1CC1:ATG101 complex leads to ATG5
31. MTOR inhibits ULK1:ATG13:RB1CC1:ATG101 complex
32. MTOR inhibits BECN1:PIK3C3:AMBRA1:ARHGAP4 complex
33. RORB inhibits NPAS2
34. CHRD inhibits (BMP2, BMP3, BMP4, BMP5, BMP6) (PMID 30400042)
35. CLOCK leads to PER1
36. NFATC1 binds E Box + BECN1:PIK3C3:AMBRA1:ARHGAP4 complex
37. E Box leads to (PER1, CRY1)
38. E Box leads to CRY1
39. CRY1 inhibits CRY1
40. CRY1 leads to TNFSF11
41. DRAM2 leads to ULK1:ATG13:RB1CC1:ATG101 complex
42. VCP inhibits CRY1
43. CRY1 inhibits ARNTL (BMAL1)
44. PLEKHM1 leads to vesicle
45. vesicle leads to vesicle (dashed line)
46. MAP1LC3A leads to MAP1LC3B (catalysed by ATG16L1, ATG4C)
47. (SMAD9, SMAD5, SMAD1, SMAD4) leads to BECN1
48. (SMAD9, SMAD5, SMAD1, SMAD4) leads to RUNX2
49. (SMAD9, SMAD5, SMAD1, SMAD4) leads to SP7
50. AMBRA1 leads to ATG5
51. TRAF6 binds TNFSF11
52. TRAF6 leads to ATG7
53. ATG7 leads to ATG5
54. AKT1 inhibits PTH
55. PTH leads to BMPR2
56. BMPR2 <-> LRP5
57. LRP5 inhibits SOST [extracellular region]; SOST [extracellular region] inhibits LRP5
58. SOST [extracellular region] leads to WNT10B
59. SOST [extracellular region] leads to WNT5A
60. SOST [extracellular region] inhibits BMP
61. SOST [extracellular region] inhibits MEPE [extracellular region]; MEPE [extracellular region] inhibits SOST [extracellular region]
62. SOST [extracellular region] leads to CTSK [extracellular region]
63. WNT5A leads to WNT10B
64. WNT5A leads to WNT16
65. WNT5A leads to IGF1 [extracellular region]
66. WNT16 inhibits WNT5A
67. IGF1 [extracellular region] inhibits WNT10B
68. IGF1 [extracellular region] leads to CTF1
69. BMP inhibits SEMA3A
70. BMP leads to RUNX2
71. SEMA3A inhibits BMPR2
72. SEMA3A -- SEMA4D
73. MEPE [extracellular region] is converted to MEPE
74. MEPE leads to BMP
75. LAMP2 leads to TNFSF11
76. LAMP2 leads to SQSTM1
77. SQSTM1 inhibits VCP
78. TNFSF11 leads to TNFSF11
79. (ATG5, ATG16L1, ATG12) inhibits SQSTM1
80. CALCA inhibits PTH
81. CALCA inhibits S1P
82. S1P leads to NFATC1 [extracellular region]
83. NFATC1 [extracellular region] leads to CSF1 [extracellular region]
84. CSF1 [extracellular region] leads to TNFSF11
85. CSF1 [extracellular region] leads to Osteoclastogenesis
86. CSF1 [extracellular region] inhibits SOST [extracellular region]
87. CSF1 [extracellular region] leads to CTSK [extracellular region]
88. IL3 leads to JAK2
89. JAK2 inhibits ATG10
90. ATG10 leads to ATG12
91. HMGB1 leads to TNFSF11
92. HMGB1 inhibits JAK2
93. SERPINF1 leads to LRP5
94. CTHRC1 inhibits WNT5A
95. ATG7 leads to MAP1LC3B
96. FYCO1 binds MAP1LC3B
97. ATG3 leads to SQSTM1
98. NOTCH1 leads to WNT16
99. WNT5A leads to WNT5A
100. WNT5A inhibits BMPR2
101. EFNB2 leads to NFATC1 [extracellular region]
102. DKK1 [extracellular region] inhibits WNT16
103. TGFB1 [extracellular region] leads to RUNX2
104. TRAP1 [extracellular region] <-> TNFRSF11A
105. TRAP1 [extracellular region] inhibits CTSK [extracellular region]
106. PTH inhibits SOST [extracellular region]
107. PTH leads to Osteogenesis [extracellular region]

Also drawn, without a connecting line: BMP6

Members (80): CLOCK, BMAL1, PER1, CRY1, MTOR, ULK1, ATG13, NFATC1, ATG5, ATG16L1, ATG12, BECN1, TNFRSF11A, RB1CC1, PIK3C3, ATG101, TNFRSF11B, TNFSF11, AMBRA1, CTSK, ARHGAP4, SMAD9, SMAD5, SMAD1, PRKAA2, BMP2, LAMP2, WNT16, SEMA3A, WNT5A, TRAP1, MAP1LC3A, MAP1LC3B, IGF1, DKK1, SEMA4D, WNT10B, CTHRC1, EFNB2, CTF1, TGFB1, RUNX2, LEP, RORB, NPAS2, NR1D2, BHLHE40, BHLHE41, NOTCH1, BCL2, VCP, FYCO1, PLEKHM1, DRAM2, BMP3, BMP4, BMPR2, BMP5, BMP6, CALCA, SMAD4, SERPINF1, PTH, CSF1, JAK2, LRP5, CHRD, MEPE, AKT1, ATG10, HMGB1, SQSTM1, IL3, IL6, ATG7, SOST, ATG4C, ATG3, TRAF6, SP7

Compounds: S1P (CHEBI:37550), BMP (CHEBI:60815)

Diagram labels: Circadian rhythm genes; Legend; Simulation; Inhibition; Binding; Catalysis; Coexistence relation; Flow; Osteoclast; Osteoblast; Autophagophore; Autophagosome; Lysosome; Autolysosme; Osteocyte
References:
- Glister C et al. (2018) Gremlin, Noggin, Chordin and follistatin differentially modulate BMP induced suppression of androgen secretion by bovine ovarian theca cells. J Mol Endocrinol. PMID 30400042